Pathway: Peroxisome - Sphingomonas sabuli
KEGG pathway ssau04146
Organism: Sphingomonas sabuli (Prokaryotes > Bacteria > Alphaproteobacteria > Sphingomonas)
The steps and any description are KEGG's general ones. This genome's genes are matched to them by orthology.
Only part of this genome's gene assignments is listed here.
Class: Cellular Processes > Transport and catabolism

## Genes
H8M03_06700: long-chain-fatty-acid---CoA ligase [K01897; EC 6.2.1.3]
nudC (H8M03_05875): NAD+ diphosphatase [K03426; EC 3.6.1.22]
